Organism: Kosmotoga pacifica. Proteins placed by automatic annotation (unreviewed entries).

Sub-pathway: 2-hydroxy-3-oxobutyl phosphate from D-ribulose 5-phosphate
Step 1 of 1: 3,4-dihydroxy-2-butanone-4-phosphate synthase (EC 4.1.99.12); GTP cyclohydrolase II (EC 3.5.4.25). Genes: ribA (IX53_00890, A0A0G2ZAK8)
  D-ribulose 5-phosphate = (2S)-2-hydroxy-3-oxobutyl phosphate + formate + H(+) [RHEA:18457]
  GTP + 4 H2O = 2,5-diamino-6-hydroxy-4-(5-phosphoribosylamino)-pyrimidine + formate + 2 phosphate + 3 H(+) [RHEA:23704]

Sub-pathway: riboflavin from 2-hydroxy-3-oxobutyl phosphate and 5-amino-6-(D-ribitylamino)uracil
Step 1 of 2: 6,7-dimethyl-8-ribityllumazine synthase (EC 2.5.1.78). Genes: ribH (IX53_00895, A0A0G2Z4S5)
  (2S)-2-hydroxy-3-oxobutyl phosphate + 5-amino-6-(D-ribitylamino)uracil = 6,7-dimethyl-8-(1-D-ribityl)lumazine + phosphate + 2 H2O + H(+) [RHEA:26152]

Pathway: riboflavin biosynthesis (cofactor biosynthesis) in Kosmotoga pacifica.
